Organism: Planotetraspora kaengkrachanensis. Proteins placed by automatic annotation (unreviewed entries).

Sub-pathway: L-homoserine from L-aspartate
Step 1 of 3: aspartate kinase (EC 2.7.2.4). Genes: Pka01_43120 (A0A8J3PUC2)
  L-aspartate + ATP = 4-phospho-L-aspartate + ADP [RHEA:23776]
Step 3 of 3: homoserine dehydrogenase (EC 1.1.1.3). Genes: Pka01_50050 (A0A8J3PVL6)
  L-homoserine + NAD(+) = L-aspartate 4-semialdehyde + NADH + H(+) [RHEA:15757]
  L-homoserine + NADP(+) = L-aspartate 4-semialdehyde + NADPH + H(+) [RHEA:15761]

Sub-pathway: L-methionine from L-homocysteine (MetE route)
Step 1 of 1: 5-methyltetrahydropteroyltriglutamate--homocysteine S-methyltransferase (EC 2.1.1.14). Genes: metE (Pka01_12970, A0A8J3LWT0)
  5-methyltetrahydropteroyltri-L-glutamate + L-homocysteine = tetrahydropteroyltri-L-glutamate + L-methionine [RHEA:21196]

Sub-pathway: L-methionine from L-homocysteine (MetH route)
Step 1 of 1: methionine synthase (EC 2.1.1.13). Genes: Pka01_74810 (A0A8J3Q081)
  (6S)-5-methyl-5,6,7,8-tetrahydrofolate + L-homocysteine = (6S)-5,6,7,8-tetrahydrofolate + L-methionine [RHEA:11172]

Sub-pathway: O-acetyl-L-homoserine from L-homoserine
Step 1 of 1: homoserine O-acetyltransferase (EC 2.3.1.31). Genes: metX (Pka01_17280, A0A8J3PQD5)
  L-homoserine + acetyl-CoA = O-acetyl-L-homoserine + CoA [RHEA:13701]

Pathway: L-methionine biosynthesis via de novo pathway (amino-acid biosynthesis) in Planotetraspora kaengkrachanensis.
